MapMan bin: DNA damage response > DNA-protein crosslink (DPC) repair > protein component peptidase (WSS1a)
Species: Populus trichocarpa
Database: MapMan bin assignment (PLAZA 5.0)
Identifier: 14.10.2
Parent bin: DNA damage response > DNA-protein crosslink (DPC) repair

Genes assigned to this bin (3):
- LOC7483646 (uncharacterized LOC7483646)
- LOC7490863 (DNA-dependent metalloprotease WSS1)
- Potri.010G249400
